A KEGG organism pathway
Organism: Limosilactobacillus allomucosae (Prokaryotes > Bacteria > Bacilli > Limosilactobacillus)
Derived from the reference map by orthology, which does not show that the pathway is active here.
Only part of this genome's gene assignments is listed here.

## Reactions
- Phenylpyruvate <=> L-Phenylalanine. L-Phenylalanine + 2-Oxoglutarate <=> Phenylpyruvate + L-Glutamate (R00694, EC 2.6.1.9). Catalysed by histidinol-phosphate aminotransferase: hisC (ABC765_03445).

The pathway described above: Phenylalanine metabolism - Limosilactobacillus allomucosae
KEGG pathway lalo00360
Class: Metabolism > Amino acid metabolism
